# Coenzyme metabolism > chlorophyll metabolism > chlorophyll biosynthesis > Mg-protoporphyrin IX monomethylester cyclase complex > catalytic component CRD1

Organism: Coffea canephora
Source: MapMan bin assignment (PLAZA 5.0)

Genes assigned to this bin (1):
- Cc06_g22740

Identifier: 7.13.1.3.1
Parent bin: Coenzyme metabolism > chlorophyll metabolism > chlorophyll biosynthesis > Mg-protoporphyrin IX monomethylester cyclase complex
